L-histidine degradation III in Heterosigma akashiwo
Subsystem of 16bestgem Heterosigma akashiwo, a genome-scale metabolic model of Heterosigma akashiwo. It holds 4 reactions and 7 genes.

1. glutamate formimidoyltransferase (GLUTAMATE-FORMIMINOTRANSFERASE-RXN)
   N-formimino-L-glutamate + a tetrahydrofolate -> 5-formimidoyltetrahydrofolate + L-glutamate  (cytosol)
   Genes: H_akashiwo_Contig1155_13_1 and H_akashiwo_Contig1155_12_1

2. formimidoyltetrahydrofolate cyclodeaminase (4.3.1.4-RXN)
   5-formimidoyltetrahydrofolate + 2 H+ <-> ammonium + a 5,10-methenyltetrahydrofolate  (cytosol)
   Genes: H_akashiwo_Contig1155_13_1 and H_akashiwo_Contig1155_12_1

3. 5,10-Methenyltetrahydrofolate 5-hydrolase(decyclizing) (METHENYLTHFCYCLOHYDRO-RXN)
   a 5,10-methenyltetrahydrofolate + H2O <-> an N10-formyltetrahydrofolate + H+  (cytosol)
   Genes: (H_akashiwo_Contig3_31_1) or (H_akashiwo_Contig1221_6_4) or (H_akashiwo_Contig1592_6_1) or (H_akashiwo_Contig807_20_1)

4. L-Histidine ammonia-lyase (HISTIDINE-AMMONIA-LYASE-RXN)
   L-histidine -> ammonium + urocanate  (cytosol)
   Genes: H_akashiwo_Contig972_4_1

Genes: H_akashiwo_Contig1155_13_1, H_akashiwo_Contig1155_12_1, H_akashiwo_Contig972_4_1, H_akashiwo_Contig3_31_1, H_akashiwo_Contig1221_6_4, H_akashiwo_Contig1592_6_1, H_akashiwo_Contig807_20_1